A KEGG organism pathway
Organism: Mesorhizobium opportunistum (Prokaryotes > Bacteria > Alphaproteobacteria > Mesorhizobium)
Derived from the reference map by orthology, which does not show that the pathway is active here.

Reaction sequence 1:
Step 1: beta-D-Glucose 6-phosphate => D-Glucono-1,5-lactone 6-phosphate. beta-D-Glucose 6-phosphate + NADP+ <=> D-Glucono-1,5-lactone 6-phosphate + NADPH + H+ (R02736, EC 1.1.1.363, 1.1.1.49). Catalysed by glucose-6-phosphate 1-dehydrogenase: Mesop_1100, Mesop_2541. Alternatively: beta-D-Glucose 6-phosphate + NAD+ <=> D-Glucono-1,5-lactone 6-phosphate + NADH + H+ (R10907, EC 1.1.1.363). Catalysed by glucose-6-phosphate 1-dehydrogenase: Mesop_1100, Mesop_2541.
Step 2: D-Glucono-1,5-lactone 6-phosphate => 6-Phospho-D-gluconate. D-Glucono-1,5-lactone 6-phosphate + H2O <=> 6-Phospho-D-gluconate (R02035, EC 3.1.1.31). Catalysed by 6-phosphogluconolactonase: Mesop_2540; 6-phosphogluconolactonase: Mesop_5888.
Step 3: 6-Phospho-D-gluconate => D-Ribulose 5-phosphate. 6-Phospho-D-gluconate + NADP+ <=> D-Ribulose 5-phosphate + CO2 + NADPH + H+ (R01528, EC 1.1.1.44). Catalysed by 6-phosphogluconate dehydrogenase: Mesop_1101, Mesop_1735. Alternatively: 6-Phospho-D-gluconate + NAD+ <=> D-Ribulose 5-phosphate + CO2 + NADH + H+ (R10221, EC 1.1.1.343). Catalysed by 6-phosphogluconate dehydrogenase: Mesop_1101, Mesop_1735.
Step 4: D-Ribulose 5-phosphate <=> D-Xylulose 5-phosphate (R01529, EC 5.1.3.1). Catalysed by ribulose-phosphate 3-epimerase: Mesop_0734, Mesop_5823, Mesop_5544.
Step 5: From the product of step 3: D-Ribulose 5-phosphate <=> D-Ribose 5-phosphate. D-Ribose 5-phosphate <=> D-Ribulose 5-phosphate (R01056, EC 5.3.1.6). Catalysed by ribose 5-phosphate isomerase A: Mesop_4478.
Step 6: D-Ribose 5-phosphate + D-Xylulose 5-phosphate <=> Sedoheptulose 7-phosphate + D-Glyceraldehyde 3-phosphate. Sedoheptulose 7-phosphate + D-Glyceraldehyde 3-phosphate <=> D-Ribose 5-phosphate + D-Xylulose 5-phosphate (R01641, EC 2.2.1.1). Catalysed by transketolase: Mesop_0509, Mesop_0510, Mesop_1419, Mesop_5537.
Step 7: Sedoheptulose 7-phosphate + D-Glyceraldehyde 3-phosphate <=> D-Erythrose 4-phosphate + D-Fructose 6-phosphate (R08575, EC 2.2.1.2). Catalysed by transaldolase: Mesop_1203.
Step 8: D-Erythrose 4-phosphate + D-Xylulose 5-phosphate <=> D-Fructose 6-phosphate + D-Glyceraldehyde 3-phosphate. D-Fructose 6-phosphate + D-Glyceraldehyde 3-phosphate <=> D-Erythrose 4-phosphate + D-Xylulose 5-phosphate (R01067, EC 2.2.1.1). Catalysed by transketolase: Mesop_0509, Mesop_0510, Mesop_1419, Mesop_5537.
Step 9: D-Fructose 6-phosphate <=> alpha-D-Glucose 6-phosphate. alpha-D-Glucose 6-phosphate <=> D-Fructose 6-phosphate (R13199, EC 5.3.1.9). Catalysed by glucose-6-phosphate isomerase: Mesop_0127.
Step 10: alpha-D-Glucose 6-phosphate <=> beta-D-Glucose 6-phosphate (R02739, EC 5.3.1.9). Catalysed by glucose-6-phosphate isomerase: Mesop_0127.

Reaction sequence 2:
Step 1: beta-D-Glucose 6-phosphate => D-Glucono-1,5-lactone 6-phosphate. Reaction R02736 (Mesop_1100, Mesop_2541), as in step 1 of reaction sequence 1.
Step 2: D-Glucono-1,5-lactone 6-phosphate => 6-Phospho-D-gluconate. Reaction R02035 (Mesop_2540, Mesop_5888), as in step 2 of reaction sequence 1.
Step 3: 6-Phospho-D-gluconate => 2-Dehydro-3-deoxy-6-phospho-D-gluconate. 6-Phospho-D-gluconate <=> 2-Dehydro-3-deoxy-6-phospho-D-gluconate + H2O (R02036, EC 4.2.1.12). Catalysed by phosphogluconate dehydratase: Mesop_2539.
Step 4: 2-Dehydro-3-deoxy-6-phospho-D-gluconate <=> D-Glyceraldehyde 3-phosphate + Pyruvate (R05605, EC 4.1.2.14). Catalysed by 2-dehydro-3-deoxyphosphogluconate aldolase / (4S)-4-hydroxy-2-oxoglutarate aldolase: Mesop_1950.

Reaction sequence 3 (genes listed for only part of it):
Step 1: D-Ribulose 5-phosphate + Formaldehyde <=> D-arabino-Hex-3-ulose 6-phosphate. Reaction R05338. No gene is listed for this step.
Step 2: D-arabino-Hex-3-ulose 6-phosphate <=> D-Fructose 6-phosphate (R05339, EC 5.3.1.27). Catalysed by 6-phospho-3-hexuloisomerase: Mesop_4866.
Step 3: D-Fructose 6-phosphate => D-Fructose 1,6-bisphosphate. ATP + D-Fructose 6-phosphate <=> ADP + D-Fructose 1,6-bisphosphate (R00756, EC 2.7.1.11). Catalysed by ATP-dependent phosphofructokinase / diphosphate-dependent phosphofructokinase: Mesop_0454.
Step 4: D-Fructose 1,6-bisphosphate <=> D-Glyceraldehyde 3-phosphate. D-Fructose 1,6-bisphosphate <=> Glycerone phosphate + D-Glyceraldehyde 3-phosphate (R01068, EC 4.1.2.13). Catalysed by fructose-bisphosphate aldolase, class I: Mesop_1415; fructose-bisphosphate aldolase, class II: Mesop_5540, Mesop_5786; fructose-bisphosphate aldolase, class I: Mesop_5833.

Further reactions:
D-Ribose 5-phosphate <=> 5-Phospho-alpha-D-ribose 1-diphosphate. ATP + D-Ribose 5-phosphate <=> AMP + 5-Phospho-alpha-D-ribose 1-diphosphate (R01049, EC 2.7.6.1). Catalysed by ribose-phosphate pyrophosphokinase: Mesop_2293.
2-Dehydro-3-deoxy-D-gluconate => 2-Dehydro-3-deoxy-6-phospho-D-gluconate. ATP + 2-Dehydro-3-deoxy-D-gluconate <=> ADP + 2-Dehydro-3-deoxy-6-phospho-D-gluconate (R01541, EC 2.7.1.45). Catalysed by 2-dehydro-3-deoxygluconokinase: Mesop_3912.
D-Xylulose 5-phosphate => D-Glyceraldehyde 3-phosphate. D-Xylulose 5-phosphate + Orthophosphate <=> Acetyl phosphate + D-Glyceraldehyde 3-phosphate + H2O (R01621, EC 4.1.2.9). Catalysed by xylulose-5-phosphate/fructose-6-phosphate phosphoketolase: Mesop_2998.
D-Fructose 6-phosphate <=> D-Fructose 1,6-bisphosphate. Diphosphate + D-Fructose 6-phosphate <=> Orthophosphate + D-Fructose 1,6-bisphosphate (R00764, EC 2.7.1.90). Catalysed by ATP-dependent phosphofructokinase / diphosphate-dependent phosphofructokinase: Mesop_0454.
D-Fructose 1,6-bisphosphate => D-Fructose 6-phosphate. D-Fructose 1,6-bisphosphate + H2O <=> D-Fructose 6-phosphate + Orthophosphate (R00762, EC 3.1.3.11). Catalysed by fructose-1,6-bisphosphatase II / sedoheptulose-1,7-bisphosphatase: Mesop_4037.
alpha-D-Glucose 6-phosphate <=> beta-D-Fructose 6-phosphate (R02740, EC 5.3.1.9). Catalysed by glucose-6-phosphate isomerase: Mesop_0127.
D-Gluconic acid => 6-Phospho-D-gluconate. ATP + D-Gluconic acid <=> ADP + 6-Phospho-D-gluconate (R01737, EC 2.7.1.12). Catalysed by gluconokinase: Mesop_3443, Mesop_2889.
D-Glycerate => 2-Phospho-D-glycerate. D-Glycerate + ATP <=> 2-Phospho-D-glycerate + ADP (R08572, EC 2.7.1.165). Catalysed by glycerate 2-kinase: Mesop_0344.
D-Glucono-1,5-lactone => D-Gluconic acid. D-Glucono-1,5-lactone + H2O <=> D-Gluconic acid (R01519, EC 3.1.1.17). Catalysed by gluconolactonase: Mesop_1010, Mesop_2881.
D-Ribose <=> D-Ribose 5-phosphate. ATP + D-Ribose <=> ADP + D-Ribose 5-phosphate (R01051, EC 2.7.1.15). Catalysed by ribokinase: Mesop_1810, Mesop_4023, Mesop_6486, Mesop_5398, Mesop_4859.
alpha-D-Ribose 1-phosphate <=> D-Ribose 5-phosphate (R01057, EC 5.4.2.2, 5.4.2.7). Catalysed by phosphoglucomutase: Mesop_5450; phosphopentomutase: Mesop_6682; phosphomannomutase / phosphoglucomutase: Mesop_2978, Mesop_5436.
beta-D-Glucose <=> D-Glucono-1,5-lactone. beta-D-Glucose + NAD+ <=> D-Glucono-1,5-lactone + NADH + H+ (R01520, EC 1.1.1.47). Catalysed by glucose 1-dehydrogenase: Mesop_2817.
beta-D-Glucose <=> D-Glucono-1,5-lactone. beta-D-Glucose + NADP+ <=> D-Glucono-1,5-lactone + NADPH + H+ (R01521, EC 1.1.1.47). Catalysed by glucose 1-dehydrogenase: Mesop_2817.
2-Deoxy-D-ribose 1-phosphate <=> 2-Deoxy-D-ribose 5-phosphate (R02749, EC 5.4.2.7). Catalysed by phosphopentomutase: Mesop_6682.
2-Deoxy-D-ribose 5-phosphate <=> D-Glyceraldehyde 3-phosphate. 2-Deoxy-D-ribose 5-phosphate <=> D-Glyceraldehyde 3-phosphate + Acetaldehyde (R01066, EC 4.1.2.4). Catalysed by deoxyribose-phosphate aldolase: Mesop_0716.
Deoxyribose <=> 2-Deoxy-D-ribose 5-phosphate. 2-Deoxy-D-ribose 5-phosphate + ADP <=> Deoxyribose + ATP (R02750, EC 2.7.1.15). Catalysed by ribokinase: Mesop_1810, Mesop_4023, Mesop_6486, Mesop_5398, Mesop_4859.
D-Glucose => D-Glucono-1,5-lactone. D-Glucose + Ubiquinone <=> D-Glucono-1,5-lactone + Ubiquinol (R06620, EC 1.1.5.2). Catalysed by quinoprotein glucose dehydrogenase: Mesop_3581, Mesop_6508.
D-Ribose 1,5-bisphosphate => 5-Phospho-alpha-D-ribose 1-diphosphate. D-Ribose 1,5-bisphosphate + ATP <=> 5-Phospho-alpha-D-ribose 1-diphosphate + ADP (R06836, EC 2.7.4.23). Catalysed by ribose 1,5-bisphosphokinase: Mesop_0493.
D-Glucosaminate-6-phosphate => 2-Dehydro-3-deoxy-6-phospho-D-gluconate. D-Glucosaminate-6-phosphate <=> 2-Dehydro-3-deoxy-6-phospho-D-gluconate + Ammonia (R10408, EC 4.3.1.29). Catalysed by D-glucosaminate-6-phosphate ammonia-lyase: Mesop_1376.

Name of this pathway: Pentose phosphate pathway - Mesorhizobium opportunistum
KEGG pathway mop00030
Class: Metabolism > Carbohydrate metabolism

Modules complete in this genome:
Glucuronate degradation, glucuronate => pyruvate + glyceraldehyde-3P (M00061)
Pentose phosphate pathway (Pentose phosphate cycle) (M00004)
PRPP biosynthesis, ribose-5P => PRPP (M00005)
Pentose phosphate pathway, oxidative phase, glucose-6P => ribulose-5P (M00006)
Pentose phosphate pathway, non-oxidative phase, fructose-6P => ribose-5P (M00007)
Entner-Doudoroff pathway, glucose-6P => glyceraldehyde-3P + pyruvate (M00008)
